EMBL GEMs Chryseobacterium soldanellicola DSM 17072: Murein Recycling
Organism: Chryseobacterium soldanellicola DSM 17072
18 reactions and 12 genes.
The model file names no subsystems; reactions are grouped by the subsystem or pathway that their identifiers have in BiGG, VMH, KEGG or MetaCyc, so a group may be only a fragment of its pathway.

1. D alanine D alanine dipeptidase (ALAALAD_1), EC 3.4.13.22
   D-Alanyl-D-alanine + H2O => 2 D-Alanine  (periplasm)

2. L-alanyl-gamma-glutamate epimerase (ALAGLUE), EC 5.1.1.20
   L-alanine-D-glutamate <=> L-alanine-L-glutamate  (cytosol)
   Genes: WP_089755389.1

3. L-alanyl-gamma-L-glutamate peptidase (LALGP), EC 3.4.13.18
   L-alanine-L-glutamate + H2O => L-Alanine + L-Glutamate  (cytosol)
   Genes: WP_089754230.1

4. Murein D,D-endopeptidase (murein5px4p) (periplasm) (MDDEP3pp)
   H2O + Two disacharide linked murein units, pentapeptide crosslinked tetrapeptide (A2pm->D-ala) (middle of chain) => Two linked disacharide pentapeptide and tetrapeptide murein units (uncrosslinked, middle of chain)  (periplasm)
   Genes: WP_089752922.1 or WP_089756846.1

5. Murein D,D-endopeptidase (murein4px4px4p) (periplasm) (MDDEP4pp)
   H2O + Three disacharide linked murein units (tetrapeptide crosslinked tetrapeptide (A2pm->D-ala) & tetrapeptide corsslinked tetrapeptide (A2pm->D-ala)) (middle of chain) => Three disacharide linked murein units (tetrapeptide crosslinked tetrapeptide (A2pm->D-ala), one uncrosslinked tetrapaptide) (middle of chain)  (periplasm)
   Genes: WP_089752922.1 or WP_089756846.1

6. Murein lytic transglycosylase (murein4px4p4p) (periplasm) (MLTGY4pp)
   Three disacharide linked murein units (tetrapeptide crosslinked tetrapeptide (A2pm->D-ala), one uncrosslinked tetrapaptide) (middle of chain) => N-Acetyl-D-glucosamine(anhydrous)N-Acetylmuramyl-tetrapeptide + Two disacharide linked murein units, tetrapeptide corsslinked tetrapeptide (A2pm->D-ala) (middle of chain)  (periplasm)

7. N-Acetyl-D-glucosamine(anhydrous)N-Acetylmuramyl-tetrapeptide amidase (periplasm) (AGM4PApp)
   N-Acetyl-D-glucosamine(anhydrous)N-Acetylmuramyl-tetrapeptide + H2O => L-alanine-D-glutamate-meso-2,6-diaminoheptanedioate-D-alanine + N-Acetyl-D-glucosamine(anhydrous)N-Acetylmuramic acid  (periplasm)
   Genes: WP_089755539.1

8. Tetrapeptide (LalaDgluMdapDala) transport via ABC system (periplasm) (4PEPTabcpp)
   ATP [cytosol] + H2O [cytosol] + L-alanine-D-glutamate-meso-2,6-diaminoheptanedioate-D-alanine [periplasm] => L-alanine-D-glutamate-meso-2,6-diaminoheptanedioate-D-alanine [cytosol] + ADP [cytosol] + H+ [cytosol] + Phosphate [cytosol]

9. Tetrapeptide L,D-carboxypeptidase (4PCP)
   L-alanine-D-glutamate-meso-2,6-diaminoheptanedioate-D-alanine + H2O => L-alanine-D-glutamate-meso-2,6-diaminoheptanedioate + D-Alanine  (cytosol)
   Genes: WP_089755219.1

10. UDP-N-acetylmuramate:L-alanyl-gamma-D-glutamyl-meso-diaminopimelate ligase (UM3PL)
   L-alanine-D-glutamate-meso-2,6-diaminoheptanedioate + ATP + UDP-N-acetylmuramate => ADP + H+ + Phosphate + UDP-N-acetylmuramoyl-L-alanyl-D-gamma-glutamyl-meso-2,6-diaminopimelate  (cytosol)
   Genes: WP_089753572.1

11. UDP-N-acetylmuramate:L-alanyl-gamma-D-glutamyl-meso-diaminopimelate-D-alanine ligase (UM4PL)
   L-alanine-D-glutamate-meso-2,6-diaminoheptanedioate-D-alanine + ATP + UDP-N-acetylmuramate => ADP + H+ + Phosphate + UDP-N-acetylmuramoyl-L-alanyl-D-gamma-glutamyl-meso-2,6-diaminopimelate-D-alanine  (cytosol)
   Genes: WP_089753572.1

12. UDP-N-acetylmuramoyl-L-alanyl-D-gamma-glutamyl-meso-2,6-diaminopimelate-D-alanine L,D-carboxypeptidase (UM4PCP)
   H2O + UDP-N-acetylmuramoyl-L-alanyl-D-gamma-glutamyl-meso-2,6-diaminopimelate-D-alanine => D-Alanine + UDP-N-acetylmuramoyl-L-alanyl-D-gamma-glutamyl-meso-2,6-diaminopimelate  (cytosol)
   Genes: WP_089755219.1

13. Murein D,D-endopeptidase (murein4px4p) (periplasm) (MDDEP1pp)
   H2O + Two disacharide linked murein units, tetrapeptide corsslinked tetrapeptide (A2pm->D-ala) (middle of chain) => Two linked disacharide tetrapeptide murein units (uncrosslinked, middle of chain)  (periplasm)
   Genes: WP_089752922.1 or WP_089756846.1

14. Murein lytic transglycosylase (murein4p4p) (periplasm) (MLTGY1pp)
   Two linked disacharide tetrapeptide murein units (uncrosslinked, middle of chain) => 2 N-Acetyl-D-glucosamine(anhydrous)N-Acetylmuramyl-tetrapeptide  (periplasm)

15. Murein L,D-endopeptidase (murein5px3p) (periplasm) (MLDEP2pp)
   H2O + Two disacharide linked murein units, pentapeptide corsslinked tripeptide (A2pm->A2pm) (middle of chain) => Two linked disacharide pentapeptide and tripeptide murein units (uncrosslinked, middle of chain)  (periplasm)
   Genes: WP_089753633.1 or WP_089753828.1 or WP_089755394.1 or WP_089755502.1 or WP_089756078.1

16. Murein lytic transglycosylase (murein4p3p) (periplasm) (MLTGY2pp)
   Two linked disacharide tetrapeptide and tripeptide murein units (uncrosslinked, middle of chain) => N-Acetyl-D-glucosamine(anhydrous)N-Acetylmuramyl-tripeptide + N-Acetyl-D-glucosamine(anhydrous)N-Acetylmuramyl-tetrapeptide  (periplasm)

17. N-Acetyl-D-glucosamine(anhydrous)N-Acetylmuramyl-tripeptide amidase (periplasm) (AGM3PApp)
   N-Acetyl-D-glucosamine(anhydrous)N-Acetylmuramyl-tripeptide + H2O => L-alanine-D-glutamate-meso-2,6-diaminoheptanedioate + N-Acetyl-D-glucosamine(anhydrous)N-Acetylmuramic acid  (periplasm)
   Genes: WP_089755539.1

18. Tripeptide (LalaDgluMdap) transport via ABC system (periplasm) (3PEPTabcpp)
   ATP [cytosol] + H2O [cytosol] + L-alanine-D-glutamate-meso-2,6-diaminoheptanedioate [periplasm] => L-alanine-D-glutamate-meso-2,6-diaminoheptanedioate [cytosol] + ADP [cytosol] + H+ [cytosol] + Phosphate [cytosol]